glutamine biosynthesis I

Organism: Brachypodium distachyon
Source: BrachyCyc Gramene table (computationally predicted pathway/genome database)

Steps:
1. ammonium + L-glutamate + ATP => H+ + L-glutamine + ADP + phosphate (EC 6.3.1.2; GLUTAMINESYN-RXN)
   enzyme: unnamed (annotated "glutamine biosynthetic process"), encoded by BRADI3G59970, BRADI1G69530, BRADI1G11450, BRADI5G24550
   enzyme: glutamate-ammonia ligase activity, encoded by BRADI3G27877

Genes (5): BRADI3G59970, BRADI1G69530, BRADI3G27877, BRADI1G11450, BRADI5G24550

Identifier: GLNSYN-PWY
Synonyms: L-glutamine - L-glutamate pathway
Pathway class: Ammonia Assimilation; L-glutamine Biosynthesis
Linked pathways: L-glutamate -> L-glutamate Biosynthesis
Evidence in the reference record: experimental

Summary (from the reference record of this pathway):
In addition to be a building block for protein synthesis, glutamine, along with glutamate, asparagine, and aspartate are used to transport nitrogen through out the plant, and they represent 70% total free amino acids in Arabidopsis. Nitrogen is first assimilated from the soil into glutamine and glutamate via glutamine synthetase and glutamate synthase, and later into aspartate and asparagine via aspartate aminotransferase and asparagine synthetase. Plants have two types of glutamine synthetase isoenzymes: one located in the cytosol (GS1) and the other in the chloroplast (GS2). The Arabidopsis GS1 is encoded by a small family of five genes, whereas GS2 is encoded by a single gene. GS1 is the major form of glutamine synthetase detected in the root. In leaves, both GS1 and GS2 are abundant. GS1 is induced by sucrose. GS2 is induced by light (indeed phytochrome) and sucrose. The sucrose-inductions of GS1 and GS2 are at both mRNA and enzyme activity levels. In contrast, amino acids (aspartate, asparagine, glutamate and glutamine) were shown to have an antagonistic effect on the sucrose-induction of GS1 and GS2. Thus, the metabolic regulation of GS1 and GS2 in plant is controlled by the relative ratio of carbon versus nitrogen[PMID 10482686].
